157792.3 (emmamglass/ProbioticsAndWomensHealth): Drug metabolism - cytochrome P450
Organism: Halopseudomonas xiamenensis
4 reactions and 20 genes.
The model file names no subsystems; reactions are grouped by the subsystem or pathway that their identifiers have in BiGG, VMH, KEGG or MetaCyc, so a group may be only a fragment of its pathway.
Gene identifiers with a prefix, such as cmp:Cha6605_2176, appear to be sequence matches in KEGG and can belong to other species.

reaction | equation | compartment | EC | gene rule | PMID
rxn11808_c: 4-Glutathionyl Cyclophosphamide Hydrolase | Aldophosphamide + GSH ⇌ 4-Glutathionyl cyclophosphamide + H2O | cytosol | 2.5.1.18 | cmp:Cha6605_2176 or srz:AXX16_3055 or mme:Marme_2978 or rhd:R2APBS1_1226 or app:CAP2UW1_3233 or palc:A0T30_13850 or msr:AU15_21655 or bbt:BBta_6889 or reh:H16_A1535 or palk:PSAKL28_50920 or hoh:Hoch_1299 | -
rxn11834_c: 2-phenyl-1,3-propanediol monocarbamate:NAD+ oxidoreductase | 2-Phenyl-1,3-propanediol monocarbamate + NAD ⇌ 3-Carbamoyl-2-phenylpropionaldehyde + NADH + H+ | cytosol | 1.1.1.1 | pact:CA264_20025 or pdr:H681_07690 or ret:RHE_CH02884 or rpe:RPE_2019 or bur:Bcep18194_B2077 or bxe:Bxe_B2357 or bug:BC1001_0843 or bxe:Bxe_B2518 or rhi:NGR_c25690 | -
rxn11838_c: 4-hydroxy-5-phenyltetrahydro-1,3-oxazin-2-one:NAD+ oxidoreductase | 4-Hydroxy-5-phenyltetrahydro-1,3-oxazin-2-one + NAD → 5-Phenyl-1,3-oxazinane-2,4-dione + NADH + H+ | cytosol | 1.1.1.1 | pact:CA264_20025 or pdr:H681_07690 or ret:RHE_CH02884 or rpe:RPE_2019 or bur:Bcep18194_B2077 or bxe:Bxe_B2357 or bug:BC1001_0843 or bxe:Bxe_B2518 or rhi:NGR_c25690 | -
rxn11809_c: alcophosphamide:NAD+ oxidoreductase | NADH + H+ + Aldophosphamide ⇌ Alcophosphamide + NAD | cytosol | 1.1.1.1 | pact:CA264_20025 or pdr:H681_07690 or ret:RHE_CH02884 or rpe:RPE_2019 or bur:Bcep18194_B2077 or bxe:Bxe_B2357 or bug:BC1001_0843 or bxe:Bxe_B2518 or rhi:NGR_c25690 | -

Genes: cmp:Cha6605_2176, srz:AXX16_3055, mme:Marme_2978, rhd:R2APBS1_1226, app:CAP2UW1_3233, palc:A0T30_13850, msr:AU15_21655, bbt:BBta_6889, reh:H16_A1535, palk:PSAKL28_50920, hoh:Hoch_1299, pact:CA264_20025, pdr:H681_07690, ret:RHE_CH02884, rpe:RPE_2019, bur:Bcep18194_B2077, bxe:Bxe_B2357, bug:BC1001_0843, bxe:Bxe_B2518, rhi:NGR_c25690